KBase model GCF_000153405.2: Thiamine metabolism
Organism: Psychromonas sp. CNPT3
6 reactions and 5 genes.
The model file names no subsystems; reactions are grouped by the subsystem or pathway that their identifiers have in BiGG, VMH, KEGG or MetaCyc, so a group may be only a fragment of its pathway.

- ATP + Toxopyrimidine <=> ADP + H+ + 4-Amino-5-phosphomethyl-2-methylpyrimidine in the cytosol. ATP:4-amino-5-hydroxymethyl-2-methylpyrimidine 5-phosphotransferase (EC 2.7.1.49), encoded by PCNPT3_RS05795. KEGG R03471.
- ATP + H+ + 4-Amino-5-phosphomethyl-2-methylpyrimidine <=> ADP + 4-Amino-2-methyl-5-diphosphomethylpyrimidine in the cytosol. ATP:4-amino-2-methyl-5-phosphomethylpyrimidine phosphotransferase (EC 2.7.4.7), encoded by PCNPT3_RS05795. KEGG R04509.
- 4-Methyl-5--2-phosphoethyl-thiazole + 4-Amino-2-methyl-5-diphosphomethylpyrimidine <=> PPi + Thiamine phosphate in the cytosol. 2-methyl-4-amino-5-hydroxymethylpyrimidine-diphosphate:4-methyl-5-(2-phosphoethyl)-thiazole 2-methyl-4-aminopyridine-5-methenyltransferase (EC 2.5.1.3), encoded by PCNPT3_RS11725. KEGG R03223.
- ATP + H+ + Thiamine phosphate <=> ADP + TPP in the cytosol. ATP:thiamin-phosphate phosphotransferase (EC 2.7.4.16), encoded by PCNPT3_RS08315. KEGG R00617.
- Pyruvate + H+ + Glyceraldehyde3-phosphate => CO2 + 1-deoxy-D-xylulose5-phosphate in the cytosol. 1-Deoxy-D-xylulose-5-phosphate pyruvate-lyase (carboxylating) (EC 2.2.1.7), encoded by PCNPT3_RS08300. KEGG R05636.
- ATP + 4-Methyl-5--2-hydroxyethyl-thiazole <=> ADP + H+ + 4-Methyl-5--2-phosphoethyl-thiazole in the cytosol. ATP:4-methyl-5-(2-hydroxyethyl)-thiazole 2-phosphotransferase (EC 2.7.1.50), encoded by PCNPT3_RS05820. KEGG R04448.